Pathway: Glycine, serine and threonine metabolism - Thiothrix unzii
KEGG pathway tun00260
Organism: Thiothrix unzii (Prokaryotes > Bacteria > other Gammaproteobacteria > Thiothrix)
Derived from the reference map by orthology, which does not show that the pathway is active here.
Only part of this genome's gene assignments is listed here.
Class: Metabolism > Amino acid metabolism

Serine is derived from 3-phospho-D-glycerate, an intermediate of glycolysis, and glycine is derived from serine. Threonine is an essential amino acid, which animals cannot synthesize. In bacteria and plants, threonine is derived from aspartate.

## Threonine biosynthesis, aspartate => homoserine => threonine (module M00018, complete in this genome)
Step 1: L-Aspartate => 4-Phospho-L-aspartate. ATP + L-Aspartate <=> ADP + 4-Phospho-L-aspartate (R00480, EC 2.7.2.4). Catalysed by aspartate kinase: J9260_10785.
Step 2: 4-Phospho-L-aspartate => L-Aspartate 4-semialdehyde. L-Aspartate 4-semialdehyde + Orthophosphate + NADP+ <=> 4-Phospho-L-aspartate + NADPH + H+ (R02291, EC 1.2.1.11). Catalysed by aspartate-semialdehyde dehydrogenase: J9260_11970, asd (J9260_13115).
Step 3: L-Aspartate 4-semialdehyde <=> L-Homoserine. L-Homoserine + NAD+ <=> L-Aspartate 4-semialdehyde + NADH + H+ (R01773, EC 1.1.1.3). Catalysed by homoserine dehydrogenase: J9260_05115. Alternatively: L-Homoserine + NADP+ <=> L-Aspartate 4-semialdehyde + NADPH + H+ (R01775, EC 1.1.1.3). Catalysed by homoserine dehydrogenase: J9260_05115.
Step 4: L-Homoserine => O-Phospho-L-homoserine. ATP + L-Homoserine <=> ADP + O-Phospho-L-homoserine (R01771, EC 2.7.1.39). Catalysed by homoserine kinase type II: J9260_15285.
Step 5: O-Phospho-L-homoserine => L-Threonine. O-Phospho-L-homoserine + H2O <=> L-Threonine + Orthophosphate (R01466, EC 4.2.3.1). Catalysed by threonine synthase: J9260_05120.

## Glycine cleavage system (module M00621, complete in this genome)
Step 1: Glycine + Lipoylprotein <=> [Protein]-S8-aminomethyldihydrolipoyllysine + CO2 (R03425, EC 1.4.4.2). Catalysed by glycine cleavage system P protein (glycine dehydrogenase): gcvP (J9260_08765).
Step 2: [Protein]-S8-aminomethyldihydrolipoyllysine + Tetrahydrofolate <=> Dihydrolipoylprotein + 5,10-Methylenetetrahydrofolate + Ammonia (R04125, EC 2.1.2.10). Catalysed by glycine cleavage system T protein (aminomethyltransferase): gcvT (J9260_08775).
Step 3: Dihydrolipoylprotein => Lipoylprotein. Dihydrolipoylprotein + NAD+ <=> Lipoylprotein + NADH + H+ (R03815, EC 1.8.1.4). Catalysed by dihydrolipoyl dehydrogenase: lpdA (J9260_03885), lpdA (J9260_04470).
Step 4: From the substrate of step 2: Glycine + Tetrahydrofolate => Ammonia + 5,10-Methylenetetrahydrofolate. Glycine + Tetrahydrofolate + NAD+ <=> 5,10-Methylenetetrahydrofolate + Ammonia + CO2 + NADH + H+ (R01221, EC 1.4.1.27). Catalysed by glycine cleavage system P protein (glycine dehydrogenase): gcvP; dihydrolipoyl dehydrogenase: lpdA; glycine cleavage system T protein (aminomethyltransferase): gcvT; glycine cleavage system H protein: gcvH (J9260_08770).

## Further reactions
* Glycine <=> L-Serine. 5,10-Methylenetetrahydrofolate + Glycine + H2O <=> Tetrahydrofolate + L-Serine (R00945, EC 2.1.2.1). Catalysed by glycine hydroxymethyltransferase: J9260_08635.
* L-Serine => Pyruvate. L-Serine <=> Pyruvate + Ammonia (R00220, EC 4.3.1.19). Catalysed by threonine dehydratase: ilvA (J9260_11485).
* 3-Phosphonooxypyruvate <=> O-Phospho-L-serine. O-Phospho-L-serine + 2-Oxoglutarate <=> 3-Phosphonooxypyruvate + L-Glutamate (R04173, EC 2.6.1.52). Catalysed by phosphoserine aminotransferase: serC (J9260_06320), serC (J9260_07285).
* Glycine <=> Glyoxylate. Glycine + 2-Oxoglutarate <=> Glyoxylate + L-Glutamate (R00372, EC 2.6.1.44). Catalysed by alanine-glyoxylate transaminase / serine-glyoxylate transaminase / serine-pyruvate transaminase: J9260_01990, J9260_04670.
* L-Threonine => 2-Oxobutanoate. L-Threonine <=> 2-Oxobutanoate + Ammonia (R00996, EC 4.3.1.19). Catalysed by threonine dehydratase: ilvA.
* L-Serine <=> Hydroxypyruvate. L-Serine + Pyruvate <=> Hydroxypyruvate + L-Alanine (R00585, EC 2.6.1.51). Catalysed by alanine-glyoxylate transaminase / serine-glyoxylate transaminase / serine-pyruvate transaminase: J9260_01990, J9260_04670.
* L-Serine <=> Glycine. L-Serine + Glyoxylate <=> Hydroxypyruvate + Glycine (R00588, EC 2.6.1.45). Catalysed by alanine-glyoxylate transaminase / serine-glyoxylate transaminase / serine-pyruvate transaminase: J9260_01990, J9260_04670.
* L-Serine => Phosphatidylserine. CDP-diacylglycerol + L-Serine <=> CMP + Phosphatidylserine (R01800, EC 2.7.8.8). Catalysed by CDP-diacylglycerol---serine O-phosphatidyltransferase: pssA (J9260_04170).
* L-Serine => L-Tryptophan. L-Serine + Indoleglycerol phosphate <=> L-Tryptophan + D-Glyceraldehyde 3-phosphate + H2O (R02722, EC 4.2.1.20). Catalysed by tryptophan synthase alpha chain: trpA (J9260_13000); tryptophan synthase beta chain: trpB (J9260_13005); tryptophan synthase beta chain: J9260_11365.
* D-Glycerate => 2-Phospho-D-glycerate. D-Glycerate + ATP <=> 2-Phospho-D-glycerate + ADP (R08572, EC 2.7.1.165). Catalysed by glycerate 2-kinase: J9260_12960.
* 2-Phospho-D-glycerate <=> 3-Phospho-D-glycerate (R01518, EC 5.4.2.12). Catalysed by 2,3-bisphosphoglycerate-independent phosphoglycerate mutase: J9260_14995.

## Modules complete in this genome
* Threonine biosynthesis, aspartate => homoserine => threonine (M00018)
* Glycine cleavage system (M00621)
